Organism: Zea mays M162W
Source: MaizeGDB_E2P2_M162W E2P2 pathway table (computationally predicted pathway/genome database)

Reaction steps:
1. malonyl-CoA + linoleoyl-CoA + H+ => (11Z,14Z)-3-oxoicosadienoyl-CoA + CO2 + coenzyme A (EC 2.3.1.199)
   enzyme: very-long-chain 3-oxoacyl-CoA synthase, encoded by Zm00033ab005420, Zm00033ab006890, Zm00033ab009840, Zm00033ab011310, Zm00033ab019470, Zm00033ab027930, Zm00033ab036590, Zm00033ab038650, Zm00033ab048820, Zm00033ab050670, Zm00033ab056980, Zm00033ab059870, Zm00033ab074430, Zm00033ab141350, Zm00033ab172580, Zm00033ab172590, Zm00033ab177360, Zm00033ab189160, Zm00033ab193450, Zm00033ab202150, Zm00033ab235710, Zm00033ab254960, Zm00033ab268450, Zm00033ab273800, Zm00033ab297970, Zm00033ab314110, Zm00033ab314460, Zm00033ab329580, Zm00033ab338270, Zm00033ab362140, Zm00033ab363990, Zm00033ab364330, Zm00033ab401980, Zm00033ab407890, Zm00033ab414860, Zm00033ab421610, Zm00033ab422860, Zm00033ab424830, Zm00033ab437870
2. (11Z,14Z)-3-oxoicosadienoyl-CoA + NADPH + H+ => (3R)-hydroxy-(11Z,14Z)-icosa-11,14-dienoyl-CoA + NADP+ (EC 1.1.1.330)
   enzyme: very-long-chain 3-oxoacyl-CoA reductase, encoded by Zm00033ab001260, Zm00033ab023830, Zm00033ab040790, Zm00033ab126360, Zm00033ab130680, Zm00033ab163600, Zm00033ab195390, Zm00033ab213640, Zm00033ab260550, Zm00033ab326240, Zm00033ab400490, Zm00033ab403270, Zm00033ab414400, Zm00033ab445350
3. (3R)-hydroxy-(11Z,14Z)-icosa-11,14-dienoyl-CoA => (2E, 11Z,14Z)-icosa-2,11,14-trienoyl-CoA + H2O (EC 4.2.1.134)
   enzyme: very-long-chain (3R)-3-hydroxyacyl-CoA dehydratase, encoded by Zm00033ab130760, Zm00033ab223240, Zm00033ab298230, Zm00033ab356090, Zm00033ab372510, Zm00033ab402000
4. (2E, 11Z,14Z)-icosa-2,11,14-trienoyl-CoA + NADPH + H+ => (11Z,14Z)-icosa-11,14-dienoyl-CoA + NADP+ (EC 1.3.1.93)
   enzyme: very-long-chain enoyl-CoA reductase, encoded by Zm00033ab130780, Zm00033ab318130, Zm00033ab356080
5. (11Z,14Z)-icosa-11,14-dienoyl-CoA + a glycerolipid => a [glycerolipid]-(11Z,14Z)-icosa-11,14-dienoate + coenzyme A (EC 2.3.1)
   no enzyme is linked to this step in the database
6. a [glycerolipid]-(11Z,14Z)-icosa-11,14-dienoate + dioxygen + 2 ferrocytochrome b5 + 2 H+ => a [glycerolipid]-di-homo-γ-linolenate + 2 H2O + 2 ferricytochrome b5 (EC 1.14.19.4)
   no enzyme is linked to this step in the database
7. a [glycerolipid]-di-homo-γ-linolenate + 2 ferrocytochrome b5 + dioxygen + 2 H+ => a [glycerolipid]-arachidonate + 2 ferricytochrome b5 + 2 H2O (EC 1.14.19.30)
   no enzyme is linked to this step in the database

Genes (62): Zm00033ab005420, Zm00033ab006890, Zm00033ab009840, Zm00033ab011310, Zm00033ab019470, Zm00033ab027930, Zm00033ab036590, Zm00033ab038650, Zm00033ab048820, Zm00033ab050670, Zm00033ab056980, Zm00033ab059870, Zm00033ab074430, Zm00033ab141350, Zm00033ab172580, Zm00033ab172590, Zm00033ab177360, Zm00033ab189160, Zm00033ab193450, Zm00033ab202150, Zm00033ab235710, Zm00033ab254960, Zm00033ab268450, Zm00033ab273800, Zm00033ab297970, Zm00033ab314110, Zm00033ab314460, Zm00033ab329580, Zm00033ab338270, Zm00033ab362140, Zm00033ab363990, Zm00033ab364330, Zm00033ab401980, Zm00033ab407890, Zm00033ab414860, Zm00033ab421610, Zm00033ab422860, Zm00033ab424830, Zm00033ab437870, Zm00033ab001260, Zm00033ab023830, Zm00033ab040790, Zm00033ab126360, Zm00033ab130680, Zm00033ab163600, Zm00033ab195390, Zm00033ab213640, Zm00033ab260550, Zm00033ab326240, Zm00033ab400490, Zm00033ab403270, Zm00033ab414400, Zm00033ab445350, Zm00033ab130760, Zm00033ab223240, Zm00033ab298230, Zm00033ab356090, Zm00033ab372510, Zm00033ab402000, Zm00033ab130780, Zm00033ab318130, Zm00033ab356080

The pathway described above is: arachidonate biosynthesis IV (8-detaturase, lower eukaryotes)

Identifier: PWY-7601
Pathway class: Arachidonate Biosynthesis
Evidence in the reference record: computational

Summary (from the reference record of this pathway):
Summary from MetaCyc:

General Background

Long-chain polyunsaturated fatty acids (PUFAs) are fatty acid that have 13 or more carbon atoms and contain more than one double bond in their backbone. Mammals require PUFAs, and most can convert certain PUFAs to other forms, but all mammals depend on certain PUFAs in their diet. Those are called essential fatty acids, and are classified as either ω3 or ω6 fatty acids, depending on the distance of the last double bond from the end of the molecule.

PUFAs are not commonly found in higher plants, which typically produce saturated and mono-unsaturated long chain fatty acids as common constituents of their lipids. They are produced by many algae, lower ukaryotes, mosses and ferns, where they are found in all major glycerol lipids and represent major constituents of membranes [PMID 16728405]. They are also produced by some marine bacteria that are adapted to cold temperatures and high pressure.

Arachidonate (arachidonic acid) is a polyunsaturated ω-6 fatty acid with a 20-carbon chain and four cis-double bonds. It is produced de novo at high levels by mosses, by some lower eukaryotes (e.g. Euglena), and by some marine bacteria adapted to low temperatures and high pressures.

About this Pathway

The most common arachidonate synthesis pathway is the 6-desaturase/Δ6-elongase pathway, in which linoleate is first desaturated by a 6-desaturase to yield γ-linolenate, followed by a Δ6-elongation to produce di-homo-γ-linolenate and a second desaturation by a 5-desaturase to form arachidonate (see for example arachidonate biosynthesis I (6-desaturase, lower eukaryotes)). However, some of the organisms that produce arachidonate lack a 6-desaturase and utilize an alternative pathway that includes a Δ9 elongase and an 8-desaturase, as described in this pathway [PMID 10328826].

The Δ8 pathway has been described in the ciliated protozoan Tetrahymena pyriformis [PMID 5961271], in the soil amoebae Acanthamoeba sp. [PMID 4309952], in euglenoid species [PMID 14216427] and in the microalga Rebecca salina [PMID 17291553]. Interestingly, it has also been described in rat and human testis ([PMID 588579, 459715], but not in healthy breast tissue or brain.

See also icosapentaenoate biosynthesis V (8-desaturase, lower eukaryotes).
